DNA damage response > mismatch repair (MMR)
Brassica napus, MapMan bin assignment (PLAZA 5.0)

Identifier: 14.7
Parent bin: DNA damage response
Child terms with annotated genes: DNA damage response > mismatch repair (MMR) > MSH2-x mismatch repair heterodimer components (8); DNA damage response > mismatch repair (MMR) > MLH1-PMS1 heterodimer (4)

DNA damage response > mismatch repair (MMR) > MSH2-x mismatch repair heterodimer components (8):
A01p30870, A03p31260, A03p40700, A03p56070, C01p39230, C03p38100, C03p49490, C07p54390

DNA damage response > mismatch repair (MMR) > MLH1-PMS1 heterodimer (4):
- A02p24750
- A03p28460
- C02p39050
- C03p34390
